Organism: Zea mays
Source: MapMan bin assignment (PLAZA 5.0)

Genes assigned to this bin (4):
LOC100192489, LOC100274101, LOC100272250, LOC100381504

MapMan bin: Protein modification > phosphorylation > CMGC protein kinase superfamily > protein kinase (RCK)
Identifier: 18.4.3.7
Parent bin: Protein modification > phosphorylation > CMGC protein kinase superfamily
